Pentose phosphate pathway in Lentibacter algarum DSM 24677
Subsystem of EMBL GEMs Lentibacter algarum DSM 24677, a genome-scale metabolic model of Lentibacter algarum DSM 24677. It holds 11 reactions and 10 genes.
The model file names no subsystems; reactions are grouped by the subsystem or pathway that their identifiers have in BiGG, VMH, KEGG or MetaCyc, so a group may be only a fragment of its pathway.

1. Sedoheptulose 1,7-bisphosphate D-glyceraldehyde-3-phosphate-lyase, EC 4.1.2.13
   Sedoheptulose 1,7-bisphosphate <-> Dihydroxyacetone phosphate + D-Erythrose 4-phosphate  (cytosol)
   Genes: fba [WP_089892493_1]

2. Transaldolase, EC 2.2.1.2
   Glyceraldehyde 3-phosphate + Sedoheptulose 7-phosphate <-> D-Erythrose 4-phosphate + D-Fructose 6-phosphate  (cytosol)
   Genes: fsa [WP_089887660_1]

3. Transketolase, EC 2.2.1.1
   D-Erythrose 4-phosphate + D-Xylulose 5-phosphate <-> D-Fructose 6-phosphate + Glyceraldehyde 3-phosphate  (cytosol)
   Genes: tkt [WP_089890689_1]

4. Transketolase, EC 2.2.1.1
   Alpha-D-Ribose 5-phosphate + D-Xylulose 5-phosphate <-> Glyceraldehyde 3-phosphate + Sedoheptulose 7-phosphate  (cytosol)
   Genes: tkt [WP_089890689_1]

5. Glucose 6-phosphate dehydrogenase, EC 1.1.1.49
   D-Glucose 6-phosphate + NADP+ <-> 6-phospho-D-glucono-1,5-lactone + H+ + NADPH  (cytosol)
   Genes: zwf [WP_089890762_1]

6. 6-phosphogluconolactonase, EC 3.1.1.31
   6-phospho-D-glucono-1,5-lactone + H2O -> 6-Phospho-D-gluconate + H+  (cytosol)
   Genes: pgl [WP_089890765_1]

7. Phosphogluconate dehydrogenase, EC 1.1.1.44
   6-Phospho-D-gluconate + NADP+ -> CO2 + NADPH + D-Ribulose 5-phosphate  (cytosol)
   Genes: gndA [WP_089887009_1]

8. Ribulose 5-phosphate 3-epimerase, EC 5.1.3.1
   D-Ribulose 5-phosphate <-> D-Xylulose 5-phosphate  (cytosol)
   Genes: rpe [WP_089893647_1]

9. Ribose-5-phosphate isomerase, EC 5.3.1.6
   Alpha-D-Ribose 5-phosphate <-> D-Ribulose 5-phosphate  (cytosol)
   Genes: rpiA [WP_089891508_1] or rpiB [WP_089892562_1]

10. Glucose 6 phosphate isomerase, EC 5.3.1.9
   D-Glucose 6-phosphate <-> Beta D glucose 6 phosphate  (cytosol)
   Genes: pgi [WP_089890768_1]

11. Beta-D-Glucose-6-phosphate NADP+ 1-oxoreductase, EC 1.1.1.49
   NADP+ + Beta D glucose 6 phosphate -> 6-phospho-D-glucono-1,5-lactone + H+ + NADPH  (cytosol)
   Genes: zwf [WP_089890762_1]